Pathway: Thiamine metabolism - Bacteroides difficilis
KEGG pathway bds00730
Organism: Bacteroides difficilis (Prokaryotes > Bacteria > Bacteroidota > Bacteroides)
The steps and any description are KEGG's general ones. This genome's genes are matched to them by orthology.
Only part of this genome's gene assignments is listed here.
Class: Metabolism > Metabolism of cofactors and vitamins

## Reactions
  L-Tyrosine => Iminoglycine. L-Tyrosine + S-Adenosyl-L-methionine + Reduced acceptor <=> Iminoglycine + 4-Cresol + 5'-Deoxyadenosine + L-Methionine + Acceptor (R10246, EC 4.1.99.19). Catalysed by 2-iminoacetate synthase: thiH (ACNOGP_13760), hydG (ACNOGP_20570).
  Aminoimidazole ribotide => 4-Amino-2-methyl-5-(phosphooxymethyl)pyrimidine. Aminoimidazole ribotide + S-Adenosyl-L-methionine <=> 4-Amino-2-methyl-5-(phosphooxymethyl)pyrimidine + 5'-Deoxyadenosine + L-Methionine + Formate + CO (R03472, EC 4.1.99.17). Catalysed by phosphomethylpyrimidine synthase: thiC (ACNOGP_13765).
  Thiamin monophosphate => Thiamin diphosphate. ATP + Thiamin monophosphate <=> ADP + Thiamin diphosphate (R00617, EC 2.7.4.16). Catalysed by thiamine-monophosphate kinase: thiL (ACNOGP_20780).
